# Solute transport > primary active transport > V-type ATPase complex > peripheral V1 subcomplex > subunit H

Organism: Lotus japonicus
Source: MapMan bin assignment (PLAZA 5.0)

Genes assigned to this bin (2):
- Lj2g0002798
- Lj4g0025932

Identifier: 24.1.1.2.8
Parent bin: Solute transport > primary active transport > V-type ATPase complex > peripheral V1 subcomplex
